Pathway: Sphingolipid metabolism - Microbulbifer variabilis
KEGG pathway mvb00600
Organism: Microbulbifer variabilis (Prokaryotes > Bacteria > other Gammaproteobacteria > Microbulbifer)
Derived from the reference map by orthology, which does not show that the pathway is active here.
Only part of this genome's gene assignments is listed here.
Class: Metabolism > Lipid metabolism

Reactions
* N-Acylsphingosine => Sphingosine. N-Acylsphingosine + H2O <=> Fatty acid + Sphingosine (R01494, EC 3.5.1.23). Catalysed by neutral ceramidase: MJO52_14475.
* Dihydroceramide => Sphinganine. Dihydroceramide + H2O <=> Fatty acid + Sphinganine (R06518, EC 3.5.1.23). Catalysed by neutral ceramidase: MJO52_14475.
* Phytoceramide => Phytosphingosine. Phytoceramide + H2O <=> Fatty acid + Phytosphingosine (R06528, EC 3.5.1.23). Catalysed by neutral ceramidase: MJO52_14475.
* Sulfatide => Galactosylceramide. Sulfatide + H2O <=> Galactosylceramide + Sulfate (R04856, EC 3.1.6.1). Catalysed by arylsulfatase: MJO52_08735, MJO52_10125.
